MapMan bin: Carbohydrate metabolism > sucrose metabolism > triose-phosphate translocation > triose phosphate:phosphate translocator
Species: Elaeis guineensis
Database: MapMan bin assignment (PLAZA 5.0)
Identifier: 3.1.1.1
Parent bin: Carbohydrate metabolism > sucrose metabolism > triose-phosphate translocation

Genes assigned to this bin (1):
- p5.00_sc00001_p0515
